2692236.3 (emmamglass/ProbioticsAndWomensHealth): Alanine, aspartate and glutamate metabolism
Organism: Thalassovita mangrovi
18 reactions and 35 genes.
The model file names no subsystems; reactions are grouped by the subsystem or pathway that their identifiers have in BiGG, VMH, KEGG or MetaCyc, so a group may be only a fragment of its pathway.
Identifiers like tgl:HFZ77_18470 are KEGG genes, often of other species, which seem to stand in for this genome's matching genes.

reaction | equation | compartment | EC | gene rule | PMID
rxn33563_c: (S)-1-Pyrroline-5-Carboxylate:Nadp+ Oxidoreductase | 1-Pyrroline-5-carboxylate + 2 H2O + NADP <=> NADPH + L-Glutamate + H+ | cytosol | 1.5.1.12 | tgl:HFZ77_18470 | -
rxn19836_c: Glutamate-Ammonia Ligase | ATP + NH3 + L-Glutamate => L-Glutamine + ADP + Phosphate + H+ | cytosol | 6.3.1.2 | tgl:HFZ77_17445 or mlo:mll7307 or tgl:HFZ77_17435 or laqu:R2C4_13365 or sagu:CDO87_16500 or tgl:HFZ77_00995 | -
rxn32371_c: Glucosamine--Fructose-6-Phosphate Aminotransferase (Isomerizing) | D-fructose-6-phosphate + L-Glutamine <=> D-Glucosamine phosphate + L-Glutamate | cytosol | 2.6.1.16 | tgl:HFZ77_04845 or red:roselon_00100 | -
rxn30355_c: 2-oxoglutarate-glutamate aminotransferase | L-Aspartate + 2-Oxoglutarate <=> Oxaloacetate + L-Glutamate | cytosol | 2.6.1.1 | mev:Metev_1775 or aht:ANTHELSMS3_04101 or tgl:HFZ77_17250 or tgl:HFZ77_10385 or rpod:E0E05_14950 | -
rxn32901_c: 1-Pyrroline-5-Carboxylate Dehydrogenase | 2 H2O + NAD + 1-Pyrroline-5-carboxylate <=> NADH + L-Glutamate + H+ | cytosol | 1.5.1.12 | tgl:HFZ77_18470 | -
rxn27889_c: GOGAT | NADP + 2 L-Glutamate <=> NADPH + 2-Oxoglutarate + L-Glutamine + H+ | cytosol | 1.4.1.13 | pmo:Pmob_1900 or tgl:HFZ77_11165 or tgl:HFZ77_11170 | -
rxn27887_c: Glutamate Dehydrogenase 2 | H2O + NADP + L-Glutamate <=> NADPH + NH3 + 2-Oxoglutarate + H+ | cytosol | 1.4.1.3, 1.4.1.4 | pmo:Pmob_1900 or tgl:HFZ77_17685 or tgl:HFZ77_11165 or tgl:HFZ77_11170 | -
rxn31885_c: 2-Oxoglutaramate amidohydrolase | 2-Oxoglutaramate + H2O <=> NH3 + 2-Oxoglutarate | cytosol | 3.5.1.-, 3.5.1.111, 3.5.1.3 | hgn:E6W36_08880 or amt:Amet_3200 | -
rxn30680_c: GLUN | H2O + L-Glutamine => NH3 + L-Glutamate | cytosol | 3.5.1.2, 3.5.1.38, 6.3.5.4 | haxi:HAALTHF_04080n or tgl:HFZ77_05395 or hht:F506_08165 or tgl:HFZ77_14155 | -
rxn24177_c: 2-Oxosuccinamate amidohydrolase | 2-Oxosuccinamate + H2O <=> NH3 + Oxaloacetate | cytosol | 3.5.1.-, 3.5.1.3 | hgn:E6W36_08880 or amt:Amet_3200 | -
rxn32195_c: Succinate-Semialdehyde Dehydrogenase (Nad(P)+) | H2O + NADP + 4-Oxobutanoate <=> NADPH + Succinate + 2 H+ | cytosol | 1.2.1.16, 1.2.1.79 | dni:HX89_12930 or tgl:HFZ77_10130 or don:BSK21_00670 | -
rxn31894_c: Succinate-semialdehyde dehydrogenase | H2O + NAD + 4-Oxobutanoate <=> NADH + Succinate + 2 H+ | cytosol | 1.2.1.16, 1.2.1.24 | dni:HX89_12930 or tgl:HFZ77_10130 or don:BSK21_00670 | -
rxn32557_c: Alanine--Glyoxylate Aminotransferase | L-Alanine + Glyoxalate <=> Pyruvate + Glycine | cytosol | 2.6.1.44 | tgl:HFZ77_17980 or dia:Dtpsy_0414 | -
rxn00278_c: L-Alanine:NAD+ oxidoreductase (deaminating) | H2O + NAD + L-Alanine <=> NADH + NH3 + Pyruvate + H+ | cytosol | 1.4.1.1 | tgl:HFZ77_13385 | -
rxn30618_c: ASNN | L-Asparagine + H2O => NH3 + L-Aspartate | cytosol | 3.5.1.1, 3.5.1.38 | hht:F506_08165 or syx:SynWH7803_1425 or slau:SLA_1544 | -
rxn32053_c: L-ASPARTATE-OXIDASE-RXN | H2O + O2 + L-Aspartate => NH3 + H2O2 + Oxaloacetate | cytosol | 1.4.3.16, 1.4.3.2 | tgl:HFZ77_18835 | -
rxn27717_c: ARGSS | ATP + L-Aspartate + Citrulline => PPi + AMP + 2 H+ + L-Argininosuccinate | cytosol | 6.3.4.5 | tgl:HFZ77_11620 | -
rxn27716_c: 2-(Nomega-L-arginino)succinate arginine-lyase (fumarate-forming) | L-Argininosuccinate <=> L-Arginine + Fumarate | cytosol | 4.3.2.1 | tgl:HFZ77_16170 | -